# Benzoate degradation - Enterococcus silesiacus
KEGG pathway ess00362
Organism: Enterococcus silesiacus (Prokaryotes > Bacteria > Bacilli > Enterococcus)
The steps and any description are KEGG's general ones. This genome's genes are matched to them by orthology.
Class: Metabolism > Xenobiotics biodegradation and metabolism

## Reactions
* Catechol => 2-Hydroxymuconate semialdehyde. Catechol + Oxygen <=> 2-Hydroxymuconate semialdehyde (R00816, EC 1.13.11.2). Catalysed by catechol 2,3-dioxygenase: ATZ33_10570, ATZ33_07090.
* 2-Hydroxymuconate <=> gamma-Oxalocrotonate (R03966, EC 5.3.2.6). Catalysed by 4-oxalocrotonate tautomerase: ATZ33_09405.
* 3-Oxoadipyl-CoA => Succinyl-CoA + Acetyl-CoA. Succinyl-CoA + Acetyl-CoA <=> CoA + 3-Oxoadipyl-CoA (R00829, EC 2.3.1.16). Catalysed by acetyl-CoA acyltransferase: ATZ33_03105.
* 2-Carboxy-2,5-dihydro-5-oxofuran-2-acetate <=> 2-Oxo-2,3-dihydrofuran-5-acetate. 2-Carboxy-2,5-dihydro-5-oxofuran-2-acetate <=> 2-Oxo-2,3-dihydrofuran-5-acetate + CO2 (R03470, EC 4.1.1.44). Catalysed by 4-carboxymuconolactone decarboxylase: ATZ33_03265, ATZ33_03585.
* 3-Oxopimeloyl-CoA => Glutaryl-CoA. 3-Oxopimeloyl-CoA + CoA <=> Glutaryl-CoA + Acetyl-CoA (R05586, EC 2.3.1.16). Catalysed by acetyl-CoA acyltransferase: ATZ33_03105.
* (S)-3-Hydroxybutanoyl-CoA => Acetoacetyl-CoA. (S)-3-Hydroxybutanoyl-CoA + NADP+ <=> Acetoacetyl-CoA + NADPH + H+ (R01976, EC 1.1.1.157). Catalysed by 3-hydroxybutyryl-CoA dehydrogenase: ATZ33_00100, ATZ33_03100.
* Acetoacetyl-CoA => Acetyl-CoA. 2 Acetyl-CoA <=> CoA + Acetoacetyl-CoA (R00238, EC 2.3.1.16, 2.3.1.9). Catalysed by acetyl-CoA C-acetyltransferase: ATZ33_10610; acetyl-CoA acyltransferase: ATZ33_03105.
* Glutaconyl-1-CoA => Crotonoyl-CoA. Glutaconyl-1-CoA <=> Crotonoyl-CoA + CO2 (R03028, EC 1.3.8.6, 7.2.4.5). Catalysed by carboxybiotin decarboxylase: ATZ33_01950; glutaconyl-CoA/methylmalonyl-CoA decarboxylase subunit gamma: ATZ33_01945.
* 3-Sulfocatechol => 2-Hydroxymuconate. 3-Sulfocatechol + Oxygen + H2O <=> 2-Hydroxymuconate + Sulfite (R07795, EC 1.13.11.2). Catalysed by catechol 2,3-dioxygenase: ATZ33_10570, ATZ33_07090.
